PlantCoreMetabolism v2.0.0 (sshameer/Vallarino_et_al_2021): folatetransformations
Organism: Solanum lycopersicum
11 reactions and 16 genes.

1. HOMOCYSMETB12-RXN:5-methyltetrahydrofolate--homocysteine S-methyltransferase (HOMOCYSMETB12_RXN_p), EC 2.1.1.13
   HOMO-CYS + 5-METHYL-THF → L-Methionine + Tetrahydrofolate  (plastid)

2. FORMATETHFLIG-RXN:Formate--tetrahydrofolate ligase (FORMATETHFLIG_RXN_p), EC 6.3.4.3
   Tetrahydrofolate [plastid] + 0.4 H+ [plastid] + 0.9 ATP [plastid] + 0.1 aATP [plastid] + Formate [plastid] → 0.2 aADP [plastid] + 0.8 ADP [plastid] + 10-FORMYL-THF [plastid] + 0.3 aPi [cytoplasm] + 0.7 Pi [cytoplasm]
   Genes: LOC101265950

3. FORMYLTHFDEFORMYL-RXN:Formyltetrahydrofolate deformylase (FORMYLTHFDEFORMYL_RXN_p), EC 3.5.1.10
   H2O + 10-FORMYL-THF → H+ + Formate + Tetrahydrofolate  (plastid)
   Genes: Solyc08g078490_._3 or LOC101251299

4. GLYOHMETRANS-RXN:NIL (GLYOHMETRANS_RXN_p), EC 2.1.2.1
   L-Serine + Tetrahydrofolate ⇌ H2O + METHYLENE-THF + Glycine  (plastid)
   Genes: LOC101250548 or LOC101263138 or LOC101256090 or LOC101267301 or LOC101259725 or LOC101254439 or LOC101264818

5. GLYOHMETRANS-RXN:NIL (GLYOHMETRANS_RXN_m), EC 2.1.2.1
   L-Serine + Tetrahydrofolate ⇌ METHYLENE-THF + H2O + Glycine  (mitochondrion)
   Genes: LOC101250548 or LOC101263138 or LOC101256090 or LOC101267301 or LOC101259725 or LOC101254439 or LOC101264818

6. GCVMULTI-RXN:NIL (GCVMULTI_RXN_m)
   Tetrahydrofolate + NAD + Glycine → NH3 + METHYLENE-THF + NADH + CARBON-DIOXIDE  (mitochondrion)
   Genes: LOC101258615

7. HOMOCYSMETB12-RXN:5-methyltetrahydrofolate--homocysteine S-methyltransferase (HOMOCYSMETB12_RXN_c), EC 2.1.1.13
   5-METHYL-THF + HOMO-CYS → L-Methionine + Tetrahydrofolate  (cytoplasm)

8. GLYOHMETRANS-RXN:NIL (GLYOHMETRANS_RXN_c), EC 2.1.2.1
   L-Serine + Tetrahydrofolate ⇌ METHYLENE-THF + H2O + Glycine  (cytoplasm)
   Genes: LOC101250548 or LOC101263138 or LOC101256090 or LOC101267301 or LOC101259725 or LOC101254439 or LOC101264818

9. 1.5.1.20-RXN:Methylenetetrahydrofolate reductase (NADPH) (1.5.1.20_RXN_c)
   NADH + METHYLENE-THF + H+ → 5-METHYL-THF + NAD  (cytoplasm)
   Genes: LOC101261413 or LOC101255258

10. METHYLENETHFDEHYDROG-NADP-RXN:Methylenetetrahydrofolate dehydrogenase (NADP+) (METHYLENETHFDEHYDROG_NADP_RXN_c), EC 1.5.1.5
   METHYLENE-THF + NADP → NADPH + 5-10-METHENYL-THF  (cytoplasm)
   Genes: LOC101245680 or LOC101258003 or LOC101249506

11. METHENYLTHFCYCLOHYDRO-RXN:Methenyltetrahydrofolate cyclohydrolase (METHENYLTHFCYCLOHYDRO_RXN_c), EC 3.5.4.9
   H2O + 5-10-METHENYL-THF → 10-FORMYL-THF + H+  (cytoplasm)
   Genes: LOC101249506 or LOC101245680 or LOC101258003

Genes: Solyc08g078490_._3, LOC101251299, LOC101265950, LOC101250548, LOC101263138, LOC101256090, LOC101267301, LOC101259725, LOC101254439, LOC101264818, LOC101258615, LOC101261413, LOC101255258, LOC101249506, LOC101245680, LOC101258003